Organism: Malus domestica
Source: MapMan bin assignment (PLAZA 5.0)

Genes assigned to this bin (12):
MD10G1145600, MD01G1164500, MD03G1052900, MD05G1033300, MD05G1151400, MD01G1014300, MD07G1232100, MD11G1054700, MD03G1120000, MD10G1034100, MD15G1336400, MD11G1138100

MapMan bin: Solute transport > carrier-mediated transport > DMT superfamily > NST-TPT group > nucleotide sugar transporter (URGT/UXT)
Identifier: 24.2.1.1.3
Parent bin: Solute transport > carrier-mediated transport > DMT superfamily > NST-TPT group
